Organism: Aaosphaeria arxii CBS 175.79. Proteins placed by automatic annotation (unreviewed entries).

Sub-pathway: L-histidine from 5-phospho-alpha-D-ribose 1-diphosphate
Step 1 of 9: ATP phosphoribosyltransferase (EC 2.4.2.17). Genes: BU24DRAFT_220136 (A0A6A5XP88)
  1-(5-phospho-beta-D-ribosyl)-ATP + diphosphate = 5-phospho-alpha-D-ribose 1-diphosphate + ATP [RHEA:18473]
Step 3 of 9: phosphoribosyl-AMP cyclohydrolase (EC 3.5.4.19); phosphoribosyl-ATP diphosphatase (EC 3.6.1.31); histidinol dehydrogenase (EC 1.1.1.23). Genes: BU24DRAFT_368009 (A0A6A5XY30)
  1-(5-phospho-beta-D-ribosyl)-5'-AMP + H2O = 1-(5-phospho-beta-D-ribosyl)-5-[(5-phospho-beta-D-ribosylamino)methylideneamino]imidazole-4-carboxamide [RHEA:20049]
  1-(5-phospho-beta-D-ribosyl)-ATP + H2O = 1-(5-phospho-beta-D-ribosyl)-5'-AMP + diphosphate + H(+) [RHEA:22828]
  L-histidinol + 2 NAD(+) + H2O = L-histidine + 2 NADH + 3 H(+) [RHEA:20641]
Step 4 of 9: 1-(5-phosphoribosyl)-5-[(5-phosphoribosylamino)methylideneamino]imidazole-4-carboxamide isomerase (EC 5.3.1.16). Genes: BU24DRAFT_465087 (A0A6A5XIE4)
  1-(5-phospho-beta-D-ribosyl)-5-[(5-phospho-beta-D-ribosylamino)methylideneamino]imidazole-4-carboxamide = 5-[(5-phospho-1-deoxy-D-ribulos-1-ylimino)methylamino]-1-(5-phospho-beta-D-ribosyl)imidazole-4-carboxamide [RHEA:15469]
Step 5 of 9: imidazole glycerol-phosphate synthase (EC 4.3.2.10); glutaminase (EC 3.5.1.2). Genes: BU24DRAFT_97264 (A0A6A5X692)
  5-[(5-phospho-1-deoxy-D-ribulos-1-ylimino)methylamino]-1-(5-phospho-beta-D-ribosyl)imidazole-4-carboxamide + L-glutamine = D-erythro-1-(imidazol-4-yl)glycerol 3-phosphate + 5-amino-1-(5-phospho-beta-D-ribosyl)imidazole-4-carboxamide + L-glutamate + H(+) [RHEA:24793]
  L-glutamine + H2O = L-glutamate + NH4(+) [RHEA:15889]
Step 6 of 9: imidazoleglycerol-phosphate dehydratase (EC 4.2.1.19). Genes: BU24DRAFT_373941 (A0A6A5XH65)
  D-erythro-1-(imidazol-4-yl)glycerol 3-phosphate = 3-(imidazol-4-yl)-2-oxopropyl phosphate + H2O [RHEA:11040]
Step 8 of 9: histidinol-phosphatase (EC 3.1.3.15). Genes: BU24DRAFT_447839 (A0A6A5Y246)
  L-histidinol phosphate + H2O = L-histidinol + phosphate [RHEA:14465]
Step 9 of 9: histidinol dehydrogenase (EC 1.1.1.23). Genes: BU24DRAFT_470646 (A0A6A5Y8T6)
  L-histidinol + 2 NAD(+) + H2O = L-histidine + 2 NADH + 3 H(+) [RHEA:20641]

Pathway: L-histidine biosynthesis (amino-acid biosynthesis) in Aaosphaeria arxii CBS 175.79.
